Glycolysis in Eubacterium eligens ATCC 27750

Genome GCF_000146185.1 (Clostridia); 10 of 18 orthologous groups present.

- Pgi, Glucose-6-phosphate isomerase (COG0166; EC 5.3.1.9): EUBELI_RS00250 (WP_012738324.1, 526 aa)
- PfkA, 6-phosphofructokinase, ATP- or PPi-dependent (COG0205; EC 2.7.1.11;EC 2.7.1.90): EUBELI_RS00305 (WP_041687856.1, 409 aa), EUBELI_RS00325 (WP_012738339.1, 407 aa), EUBELI_RS02330 (WP_012738733.1, 358 aa), EUBELI_RS08080 (WP_012739904.1, 324 aa)
- RbsK, 6-phosphofructokinase, ribokinase family (COG0524; EC 2.7.1.11): EUBELI_RS00185 (WP_022099174.1, 337 aa), EUBELI_RS04380 (WP_012739150.1, 370 aa), EUBELI_RS10770 (WP_012740366.1, 335 aa)
- Fba, Fructose bisphosphate aldolase, class II (COG0191; EC 4.1.2.13): EUBELI_RS08810 (WP_012740054.1, 287 aa)
- TpiA, Triosephosphate isomerase (COG0149; EC 5.3.1.1): EUBELI_RS05755 (WP_012739422.1, 249 aa)
- GapA, Glyceraldehyde-3-phosphate dehydrogenase (COG0057; EC 1.2.1.12): EUBELI_RS05765 (WP_012739424.1, 342 aa)
- Pgk, 3-phosphoglycerate kinase (COG0126; EC 2.7.2.3): EUBELI_RS05760 (WP_041688118.1, 397 aa)
- GpmI, Phosphoglycerate mutase, BPG-independent (COG0696; EC 5.4.2.12): EUBELI_RS05750 (WP_012739421.1, 516 aa)
- Eno, Enolase (COG0148; EC 4.2.1.11): EUBELI_RS06755 (WP_012739625.1, 435 aa)
- PykF, Pyruvate kinase (COG0469; EC 2.7.1.40): EUBELI_RS05490 (WP_041688110.1, 475 aa)
Not found in this genome: Glk (COG0837), Hxk (COG5026), OxdD (COG2140), Pfk2 (COG4809), Fba1 (COG3588), FbaB (COG1830), GpmA (COG0588), ApgM (COG3635)
